Glycolate biosynthesis in Sulfurifustis variabilis

Class: Organic acid metabolism. Proteins placed by automatic annotation (unreviewed entries).

Sub-pathway: glycolate from 2-phosphoglycolate
Step 1 of 1: phosphoglycolate phosphatase (EC 3.1.3.18). Genes: SVA_3425 (A0A1B4VCY8)
  2-phosphoglycolate + H2O = glycolate + phosphate [RHEA:14369]
